Malonyl-CoA biosynthesis in Bartonella schoenbuchensis m07a

Class: Lipid metabolism. Proteins placed by automatic annotation (unreviewed entries).

Sub-pathway: malonyl-CoA from acetyl-CoA
Step 1 of 1: biotin carboxylase (EC 6.3.4.14). Genes: accC (m07a_05710, N6VEL3)
  N(6)-biotinyl-L-lysyl-[protein] + hydrogencarbonate + ATP = N(6)-carboxybiotinyl-L-lysyl-[protein] + ADP + phosphate + H(+) [RHEA:13501]
Step 1 of 1: acetyl-CoA carboxytransferase (EC 2.1.3.15). Genes: accA (m07a_13660, N6UDU5), accD (m07a_00310, N6UJD6)
  N(6)-carboxybiotinyl-L-lysyl-[protein] + acetyl-CoA = N(6)-biotinyl-L-lysyl-[protein] + malonyl-CoA [RHEA:54728]
